Carbohydrate-active enzymes of one genome, by CAZy family (locus or protein name [GenBank protein]).
Glycoside Hydrolases (GH) in 52 proteins; GlycosylTransferases (GT) in 48 proteins; Polysaccharide Lyases (PL) in 7 proteins; Carbohydrate Esterases (CE) in 12 proteins; Auxiliary Activitys (AA) in 1 proteins; Carbohydrate-Binding Modules (CBM) in 23 proteins

GH1
  NLW79_03215 [UTL77301.1]
  NLW79_01975 [UTL77097.1]
  NLW79_20905 [UTL76570.1]
  NLW79_21470 (BglA) [UTL76673.1]
  NLW79_21000 (BglH) [UTL76586.1]
GH3
  NLW79_01060 [UTL76938.1]
GH4
  NLW79_03905 (LplD) [UTL77423.1]
  NLW79_04440 (GlvA) [UTL77524.1]
  NLW79_16155 (MelA) [UTL75710.1]
  NLW79_20650 (LicH) [UTL76524.1]
GH5+CBM3
  NLW79_10070 [UTL78545.1]
GH11
  NLW79_09795 [UTL78496.1]
GH13
  NLW79_04240 (TreC) [UTL77485.1]
  NLW79_09490 (AmyS) [UTL78451.1]
  NLW79_01650 [UTL77038.1]
  NLW79_16750 [UTL75801.1]
GH13+CBM26
  NLW79_01770 [UTL77059.1]
GH16
  NLW79_09750 [UTL78490.1]
GH18
  NLW79_07635 [UTL78095.1]
  NLW79_18230 [UTL76074.1]
GH23
  NLW79_06290 [UTL77844.1]
  NLW79_06545 [UTL77890.1]
  NLW79_11740 [UTL74911.1]
  NLW79_10670 [UTL74727.1]
GH26
  NLW79_03235 [UTL77305.1]
GH30
  NLW79_10085 [UTL78548.1]
GH32
  NLW79_20375 (SacA) [UTL76472.1]
  NLW79_18470 [UTL76117.1]
GH32+CBM66
  NLW79_14470 [UTL75390.1]
GH42
  NLW79_18290 [UTL78833.1]
  NLW79_03880 [UTL77418.1]
GH43
  NLW79_21050 [UTL76594.1]
  NLW79_15420 (AbnA) [UTL75573.1]
GH43+CBM6
  NLW79_10090 (XynD) [UTL78549.1]
GH43+CBM91
  NLW79_10435 (XynB) [UTL78607.1]
GH46
  NLW79_06650 (CsN) [UTL77910.1]
GH51
  NLW79_15250 [UTL75539.1]
  NLW79_15375 (AbfA) [UTL75564.1]
GH53
  NLW79_18285 [UTL76084.1]
GH68
  NLW79_18465 (SacB) [UTL76116.1]
GH73
  NLW79_19130 [UTL76239.1]
  NLW79_16650 [UTL75782.1]
GH105
  NLW79_03835 (YesR) [UTL77409.1]
  NLW79_16070 [UTL78808.1]
GH126
  NLW79_02440 [UTL77178.1]
GH171
  NLW79_01055 [UTL76937.1]
GHnc
  NLW79_07045 [UTL77983.1]
  NLW79_01305 [UTL76978.1]
GT1
  NLW79_06785 [UTL78716.1]
  NLW79_03165 [UTL77294.1]
  NLW79_10800 [UTL74752.1]
GT2
  NLW79_04645 [UTL77563.1]
  NLW79_03990 [UTL77440.1]
  NLW79_07430 [UTL78056.1]
  NLW79_19085 [UTL78842.1]
  NLW79_04150 [UTL77468.1]
  NLW79_04145 [UTL77467.1]
  NLW79_07310 [UTL78033.1]
  NLW79_07165 [UTL78005.1]
  NLW79_02455 [UTL77181.1]
  NLW79_11915 [UTL74941.1]
  NLW79_18360 [UTL76097.1]
  NLW79_18385 (EpsE) [UTL76102.1]
  NLW79_19075 [UTL76229.1]
  NLW79_18975 [UTL76210.1]
  NLW79_19040 [UTL76222.1]
  NLW79_18370 [UTL76099.1]
  NLW79_19010 [UTL76216.1]
  NLW79_20345 [UTL76466.1]
  NLW79_20310 (SpsA) [UTL76459.1]
GT4
  NLW79_18970 [UTL78840.1]
  NLW79_13625 [UTL75250.1]
  NLW79_19050 (fragment) [UTL76224.1]
  NLW79_12365 (BshA) [UTL75023.1]
  NLW79_18390 [UTL76103.1]
  NLW79_19045 [UTL76223.1]
  NLW79_18995 [UTL76214.1]
  NLW79_18380 [UTL76101.1]
GT5
  NLW79_16445 (GlgA) [UTL75765.1]
GT8
  NLW79_20580 [UTL76510.1]
GT26
  NLW79_19100 [UTL76233.1]
GT28
  NLW79_08375 (MurG) [UTL78237.1]
  NLW79_07410 [UTL78052.1]
  NLW79_12065 [UTL74968.1]
GT35
  NLW79_16440 (GlgP) [UTL75764.1]
GT51
  NLW79_05525 [UTL77701.1]
  NLW79_20095 [UTL76418.1]
  NLW79_12295 [UTL75010.1]
  NLW79_16865 [UTL75821.1]
GT119
  NLW79_08370 (SpovE) [UTL78236.1]
  NLW79_20415 [UTL76480.1]
  NLW79_08180 [UTL78201.1]
GT122
  NLW79_18375 (EpsG) [UTL76100.1]
GTnc
  NLW79_03985 [UTL77439.1]
  NLW79_03995 [UTL78685.1]
  NLW79_20280 [UTL76453.1]
PL1
  NLW79_04110 [UTL77462.1]
  NLW79_10360 [UTL78594.1]
PL3
  NLW79_18685 (PelC) [UTL76157.1]
PL9
  NLW79_19515 [UTL76310.1]
PL11
  NLW79_03860 [UTL77414.1]
  NLW79_03865 [UTL77415.1]
PL26
  NLW79_03885 [UTL77419.1]
CE4
  NLW79_05290 [UTL77658.1]
  NLW79_06725 [UTL77923.1]
  NLW79_04320 (PdaA) [UTL77501.1]
  NLW79_09120 [UTL78383.1]
  NLW79_00935 (PdaB) [UTL76930.1]
CE7
  NLW79_01845 (CaH) [UTL77073.1]
CE9
  NLW79_18715 (NagA) [UTL76163.1]
CE12
  NLW79_03875 [UTL77417.1]
  NLW79_03845 [UTL77411.1]
  NLW79_20935 [UTL76576.1]
CE14
  NLW79_12370 (Bshb1) [UTL75024.1]
CEnc
  NLW79_14315 [UTL78794.1]
AA10
  NLW79_10460 [UTL78612.1]
CBM48+GH13
  NLW79_16460 (GlgB) [UTL75768.1]
CBM50
  NLW79_07775 [UTL78723.1]
  NLW79_07115 [UTL77996.1]
  NLW79_06910 [UTL77957.1]
  NLW79_07625 [UTL78094.1]
  NLW79_07050 [UTL77984.1]
  NLW79_15050 [UTL75500.1]
  NLW79_12645 [UTL75075.1]
  NLW79_14905 (SafA) [UTL75472.1]
CBM50+CBM50
  NLW79_10710 [UTL74735.1]
CBM50+CBM50+CBM50
  NLW79_05165 [UTL77635.1]
CBM50+CBM50+CBM50+CBM50
  NLW79_10795 [UTL74751.1]
CBM50+CBM50+CBM50+CBM50+CBM50
  NLW79_05140 [UTL77631.1]
CBM50+CBM50+GH18
  NLW79_03160 [UTL77293.1]
  NLW79_00110 [UTL76795.1]
CBM63
  NLW79_10350 [UTL78593.1]
CBM68+CBM48+GH13
  NLW79_15980 (PulA) [UTL75680.1]

This is Bacillus halotolerans MEC_B334.